1D-myo-inositol hexakisphosphate biosynthesis II (mammalian) in Chondrus crispus
Subsystem of ccrgem Chondrus 1.3, a genome-scale metabolic model of Chondrus crispus. It holds 3 reactions and 3 genes.

reaction | equation | compartment | EC | gene rule | PMID
RXN-8730: probable inosine triphosphatase | H2O + D-myo-inositol (1,3,4,5)-tetrakisphosphate -> phosphate + D-myo-inositol (1,3,4)-trisphosphate | cytosol | - | CHC_T00009365001 | -
2.7.1.133-RXN: ATP:1D-myo-inositol-1,3,4-trisphosphate 6-phosphotransferase | D-myo-inositol (1,3,4)-trisphosphate + ATP -> ADP + D-myo-inositol (1,3,4,6)-tetrakisphosphate + H+ | cytosol | - | CHC_T00001462001_1 | -
RXN-7163: ATP:1D-myo-inositol 1,3,4,5,6-pentakisphosphate 2-phosphotransferase | ATP + D-myo-inositol 1,3,4,5,6-pentakisphosphate -> phytate + ADP + H+ | cytosol | - | CHC_T00004985001_1 | -